Solute transport > carrier-mediated transport > APC superfamily > AAAP family > proline transporter (ProT)
Capsicum annuum, MapMan bin assignment (PLAZA 5.0)

Identifier: 24.2.3.4.3
Parent bin: Solute transport > carrier-mediated transport > APC superfamily > AAAP family

Genes assigned to this bin (3):
- CAN.G115.9
- CAN.G503.17
- CAN.G503.18
